Organism: Zestomonas carbonaria. Proteins placed by automatic annotation (unreviewed entries).

Sub-pathway: chorismate from D-erythrose 4-phosphate and phosphoenolpyruvate
Step 1 of 7: 3-deoxy-7-phosphoheptulonate synthase (EC 2.5.1.54). Genes: aroF_2 (PSEWESI4_03057, A0A7U7EPL6), aroF_1 (PSEWESI4_01152, A0A7U7I856)
  D-erythrose 4-phosphate + phosphoenolpyruvate + H2O = 7-phospho-2-dehydro-3-deoxy-D-arabino-heptonate + phosphate [RHEA:14717]
Step 2 of 7: 3-dehydroquinate synthase (EC 4.2.3.4). Genes: aroB (PSEWESI4_00742, A0A7U7I7P6)
  7-phospho-2-dehydro-3-deoxy-D-arabino-heptonate = 3-dehydroquinate + phosphate [RHEA:21968]
Step 3 of 7: 3-dehydroquinate dehydratase (EC 4.2.1.10). Genes: aroQ1 (PSEWESI4_01956, A0A7U7IA79), aroQ (PSEWESI4_04184, A0A7U7IAY6)
  3-dehydroquinate = 3-dehydroshikimate + H2O [RHEA:21096]
Step 4 of 7: shikimate dehydrogenase (NADP(+)) (EC 1.1.1.25). Genes: aroE_2 (PSEWESI4_04181, A0A7U7ESH9), aroE_1 (PSEWESI4_01016, A0A7U7I7Y6), aroE_3 (PSEWESI4_04183, A0A7U7IAX0)
  shikimate + NADP(+) = 3-dehydroshikimate + NADPH + H(+) [RHEA:17737]
Step 5 of 7: shikimate kinase (EC 2.7.1.71). Genes: aroK (PSEWESI4_00741, A0A7U7EK14)
  shikimate + ATP = 3-phosphoshikimate + ADP + H(+) [RHEA:13121]
Step 6 of 7: 3-phosphoshikimate 1-carboxyvinyltransferase (EC 2.5.1.19). Genes: aroA (PSEWESI4_04009, A0A7U7ERA8)
  3-phosphoshikimate + phosphoenolpyruvate = 5-O-(1-carboxyvinyl)-3-phosphoshikimate + phosphate [RHEA:21256]
Step 7 of 7: chorismate synthase (EC 4.2.3.5). Genes: aroC (PSEWESI4_04424, A0A7U7ES05)
  5-O-(1-carboxyvinyl)-3-phosphoshikimate = chorismate + phosphate [RHEA:21020]

Pathway: chorismate biosynthesis (metabolic intermediate biosynthesis) in Zestomonas carbonaria.
